Organism: Photobacterium lutimaris. Proteins placed by automatic annotation (unreviewed entries).

Sub-pathway: UMP from uridine
Step 1 of 1: uridine/cytidine kinase (EC 2.7.1.48). Genes: udk (C9I99_14215, A0A2T3IXR7)
  uridine + ATP = UMP + ADP + H(+) [RHEA:16825]
  cytidine + ATP = CMP + ADP + H(+) [RHEA:24674]

Sub-pathway: uracil from uridine (phosphorylase route)
Step 1 of 1: uridine phosphorylase (EC 2.4.2.3); pyrimidine-nucleoside phosphorylase (EC 2.4.2.2). Genes: C9I99_14485 (A0A2T3IXX3)
  uridine + phosphate = alpha-D-ribose 1-phosphate + uracil [RHEA:24388]

Sub-pathway: UMP from uracil
Step 1 of 1: uracil phosphoribosyltransferase (EC 2.4.2.9). Genes: upp (C9I99_18440, A0A2T3IUW2)
  UMP + diphosphate = 5-phospho-alpha-D-ribose 1-diphosphate + uracil [RHEA:13017]

Pathway: UMP biosynthesis via salvage pathway (pyrimidine metabolism) in Photobacterium lutimaris.
